# RNA processing > RNA modification > N6-threonylcarbamoylation > KEOPS/EKC threonylcarbamoyl-AMP synthase complex > component KAE1

Organism: Selaginella moellendorffii
Source: MapMan bin assignment (PLAZA 5.0)

Genes assigned to this bin (1):
- SMO196G0197

Identifier: 16.5.2.2.1
Parent bin: RNA processing > RNA modification > N6-threonylcarbamoylation > KEOPS/EKC threonylcarbamoyl-AMP synthase complex
